Organism: Rattus norvegicus (translated from human by orthology)

Regulation collected from pathway and interaction resources:
- A6IWR8 activates [this gene product] [CellCall, CellChatDB, CellPhoneDB, CellTalkDB, EMBRACE, Fantom5, Guide2Pharma, HINT, HPMR, HPRD, ICELLNET, InnateDB, KEGG, Ramilowski2015, SIGNOR, STRING, UniProt, Wang, connectomeDB2020, iTALK, scConnect; PMID 11509692, 12721620, 15851487, 12571250, 12715002, 12755599, 22505257, 11239407, 15644327]
- Traf3 inhibits [this gene product] [BioGRID, ELM, HINT, HPRD, InnateDB, Lit-BM-17, Wang; PMID 12471121, 21041452, 15585864]
- Signalling regulators without a cited paper, each activates [this gene product]: Dtl [KEGG]
- Nfkb1 induces transcription of [this gene product] [ENCODE-distal, TRRUST, DoRothEA confidence D; PMID 20025535]
- Rela induces transcription of [this gene product] [TRRUST, DoRothEA confidence D; PMID 20025535]
- Binding partners, no direction known: [this gene product] [HINT, HPRD; PMID 12715002, 12721620, 22505257, 11509692, 11747837, 12374279]

Target: Tnfrsf13c
Identifier: D4A281